Thiamine metabolism - Rothia terrae
KEGG pathway rter00730
Organism: Rothia terrae (Prokaryotes > Bacteria > Actinomycetota > Rothia)
Genes are placed on KEGG's reference pathway by orthology. The organism may not use every step.
Class: Metabolism > Metabolism of cofactors and vitamins

Thiamine salvage pathway, HMP/HET => TMP (module M00899, complete in this genome):
Step 1: 5-(2-Hydroxyethyl)-4-methylthiazole => 4-Methyl-5-(2-phosphooxyethyl)thiazole. ATP + 5-(2-Hydroxyethyl)-4-methylthiazole <=> ADP + 4-Methyl-5-(2-phosphooxyethyl)thiazole (R04448, EC 2.7.1.50). Catalysed by hydroxyethylthiazole kinase: thiM (IDM49_03765).
Step 2: New starting compound: 4-Amino-5-hydroxymethyl-2-methylpyrimidine => 4-Amino-2-methyl-5-(phosphooxymethyl)pyrimidine. ATP + 4-Amino-5-hydroxymethyl-2-methylpyrimidine <=> ADP + 4-Amino-2-methyl-5-(phosphooxymethyl)pyrimidine (R03471, EC 2.7.1.49). Catalysed by hydroxymethylpyrimidine/phosphomethylpyrimidine kinase: IDM49_03775.
Step 3: 4-Amino-2-methyl-5-(phosphooxymethyl)pyrimidine => 4-Amino-5-hydroxymethyl-2-methylpyrimidine diphosphate. ATP + 4-Amino-2-methyl-5-(phosphooxymethyl)pyrimidine <=> ADP + 4-Amino-5-hydroxymethyl-2-methylpyrimidine diphosphate (R04509, EC 2.7.4.7). Catalysed by hydroxymethylpyrimidine/phosphomethylpyrimidine kinase: IDM49_03775.
Step 4: 4-Amino-5-hydroxymethyl-2-methylpyrimidine diphosphate + 4-Methyl-5-(2-phosphooxyethyl)thiazole => Thiamin monophosphate. 4-Amino-5-hydroxymethyl-2-methylpyrimidine diphosphate + 4-Methyl-5-(2-phosphooxyethyl)thiazole <=> Diphosphate + Thiamin monophosphate (R03223, EC 2.5.1.3). Catalysed by thiamine-phosphate pyrophosphorylase: IDM49_03770.

Thiamine biosynthesis, archaea, AIR (+ NAD+) => TMP/TPP (module M00896, partly present):
Step 1: Glycine + NAD+ => ADP-5-ethyl-4-methylthiazole-2-carboxylate. Reaction R12026. No gene is listed for this step.
Step 2: ADP-5-ethyl-4-methylthiazole-2-carboxylate => 2-(2-Carboxy-4-methylthiazol-5-yl)ethyl phosphate. Reaction R10711. No gene is listed for this step.
Step 3: New starting compound: Aminoimidazole ribotide => 4-Amino-2-methyl-5-(phosphooxymethyl)pyrimidine. Reaction R03472. No gene is listed for this step.
Step 4: 4-Amino-2-methyl-5-(phosphooxymethyl)pyrimidine => 4-Amino-5-hydroxymethyl-2-methylpyrimidine diphosphate. Reaction R04509 (IDM49_03775), as in step 3 of module M00899.
Step 5: 4-Amino-5-hydroxymethyl-2-methylpyrimidine diphosphate + 2-(2-Carboxy-4-methylthiazol-5-yl)ethyl phosphate => Thiamin monophosphate. 4-Amino-5-hydroxymethyl-2-methylpyrimidine diphosphate + 2-(2-Carboxy-4-methylthiazol-5-yl)ethyl phosphate <=> Thiamin monophosphate + Diphosphate + CO2 (R10712, EC 2.5.1.3). Catalysed by thiamine-phosphate pyrophosphorylase: IDM49_03770.
Step 6: Thiamin monophosphate => Thiamin diphosphate. ATP + Thiamin monophosphate <=> ADP + Thiamin diphosphate (R00617, EC 2.7.4.16). Catalysed by thiamine-monophosphate kinase: thiL (IDM49_04985).

Further reactions:
Thiamin monophosphate => Thiamine. Thiamin monophosphate + H2O <=> Thiamine + Orthophosphate (R02135, EC 3.1.3.100). Catalysed by ribosome biogenesis GTPase / thiamine phosphate phosphatase: rsgA (IDM49_04475).
Thiamin diphosphate => Thiamin monophosphate. Thiamin diphosphate + H2O <=> Thiamin monophosphate + Orthophosphate (R00615, EC 3.6.1.-). Catalysed by ribosome biogenesis GTPase / thiamine phosphate phosphatase: rsgA.
Thiamin diphosphate => Thiamin triphosphate. Thiamin diphosphate + ADP <=> Thiamin triphosphate + AMP (R11319, EC 2.7.4.3). Catalysed by adenylate kinase: IDM49_03370.
D-Glyceraldehyde 3-phosphate + Pyruvate => 1-Deoxy-D-xylulose 5-phosphate. Pyruvate + D-Glyceraldehyde 3-phosphate <=> 1-Deoxy-D-xylulose 5-phosphate + CO2 (R05636, EC 2.2.1.7). Catalysed by 1-deoxy-D-xylulose-5-phosphate synthase: IDM49_07195.
[Enzyme]-cysteine + L-Cysteine => [Enzyme]-S-sulfanylcysteine. [Enzyme]-cysteine + L-Cysteine <=> [Enzyme]-S-sulfanylcysteine + L-Alanine (R07460, EC 2.8.1.7). Catalysed by cysteine desulfurase: IDM49_04245.

Modules complete in this genome:
Thiamine salvage pathway, HMP/HET => TMP (M00899)
